Organism: Corynebacterium sphenisci DSM 44792. Proteins placed by automatic annotation (unreviewed entries).

Other members. Genes: CSPHI_01635 (A0A1L7CW05)

Pathway: mycobactin biosynthesis (siderophore biosynthesis) in Corynebacterium sphenisci DSM 44792.
